2-hydroxyacyl-CoA lyase 1 (Acetolactate synthase-like protein, T26C12.1, UniProt O61856)

Organism: Caenorhabditis elegans
EC: 2.2.1.-
Copies in the complex: 4

Reactions catalysed
2-Hydroxyphytanoyl-CoA => Pristanal + Formyl-CoA